MapMan bin: Protein homeostasis > protein quality control > cytosolic  Hsp70 chaperone system > nucleotide exchange factor (BAG)
Species: Zoysia japonica ssp. nagirizaki
Database: MapMan bin assignment (PLAZA 5.0)
Identifier: 19.1.5.4
Parent bin: Protein homeostasis > protein quality control > cytosolic  Hsp70 chaperone system

Genes assigned to this bin (4):
- Zjn_sc00078.1.g02450.1.am.mk
- Zjn_sc00009.1.g07660.1.am.mkhc
- Zjn_sc00122.1.g01190.1.am.mk
- Zjn_sc00023.1.g03530.1.am.mk
